Pathway: Aminobenzoate degradation - Vulcanisaeta souniana
KEGG pathway vso00627
Organism: Vulcanisaeta souniana (Prokaryotes > Archaea > Thermoproteota > Vulcanisaeta)
The steps and any description are KEGG's general ones. This genome's genes are matched to them by orthology.
Only part of this genome's gene assignments is listed here.
Class: Metabolism > Xenobiotics biodegradation and metabolism

Reactions:
  Benzoyl phosphate => Benzoate. Benzoyl phosphate + H2O <=> Benzoate + Orthophosphate (R01421, EC 3.6.1.7). Catalysed by acylphosphatase: Vsou_04080.
  Phenol => 4-Hydroxybenzoate. 4-Hydroxybenzoate <=> Phenol + CO2 (R01238, EC 4.1.1.61). Catalysed by flavin prenyltransferase: Vsou_00490.
